Organism: Empedobacter brevis NBRC 14943 = ATCC 43319. Proteins placed by automatic annotation (unreviewed entries).

Sub-pathway: D-glyceraldehyde 3-phosphate and glycerone phosphate from D-glucose
Step 2 of 4: glucose-6-phosphate isomerase (EC 5.3.1.9). Genes: pgi (EB1_20320, A0A511NHG4)
  alpha-D-glucose 6-phosphate = beta-D-fructose 6-phosphate [RHEA:11816]
Step 3 of 4: 6-phosphofructokinase (EC 2.7.1.11). Genes: pfkA (EB1_15720, A0A511NG37)
  beta-D-fructose 6-phosphate + ATP = beta-D-fructose 1,6-bisphosphate + ADP + H(+) [RHEA:16109]
Step 4 of 4: fructose-bisphosphate aldolase (EC 4.1.2.13). Genes: fbaA (EB1_19740, A0A511NH97)
  beta-D-fructose 1,6-bisphosphate = D-glyceraldehyde 3-phosphate + dihydroxyacetone phosphate [RHEA:14729]

Sub-pathway: D-glyceraldehyde 3-phosphate from glycerone phosphate
Step 1 of 1: triose-phosphate isomerase (EC 5.3.1.1). Genes: tpiA (EB1_18510, A0A511NIL9)
  D-glyceraldehyde 3-phosphate = dihydroxyacetone phosphate [RHEA:18585]

Sub-pathway: pyruvate from D-glyceraldehyde 3-phosphate
Step 2 of 5: phosphoglycerate kinase (EC 2.7.2.3). Genes: pgk (EB1_30280, A0A511NLB5)
  (2R)-3-phosphoglycerate + ATP = (2R)-3-phospho-glyceroyl phosphate + ADP [RHEA:14801]
Step 3 of 5: phosphoglycerate mutase (2,3-diphosphoglycerate-dependent) (EC 5.4.2.11); phosphoglycerate mutase (2,3-diphosphoglycerate-independent) (EC 5.4.2.12). Genes: gpmI (EB1_08980, A0A511NF51)
  (2R)-2-phosphoglycerate = (2R)-3-phosphoglycerate [RHEA:15901]
Step 4 of 5: phosphopyruvate hydratase (EC 4.2.1.11). Genes: eno (EB1_30970, A0A511NKS0)
  (2R)-2-phosphoglycerate = phosphoenolpyruvate + H2O [RHEA:10164]
Step 5 of 5: pyruvate kinase (EC 2.7.1.40). Genes: pykA (EB1_31960, A0A511NKZ7)
  pyruvate + ATP = phosphoenolpyruvate + ADP + H(+) [RHEA:18157]

Pathway: glycolysis (carbohydrate degradation) in Empedobacter brevis NBRC 14943 = ATCC 43319.
